mevalonate pathway I

Organism: Zea mays CML228
Source: MaizeGDB_E2P2_CML228 E2P2 pathway table (computationally predicted pathway/genome database)

Steps:
1. 2 acetyl-CoA <=> acetoacetyl-CoA + coenzyme A (EC 2.3.1.16, 2.3.1.9; ACETYL-COA-ACETYLTRANSFER-RXN)
   enzyme: acetyl-CoA C-acyltransferase, encoded by Zm00022ab090050, Zm00022ab109720, Zm00022ab177370, Zm00022ab224840, Zm00022ab224870, Zm00022ab234210, Zm00022ab240560, Zm00022ab263180, Zm00022ab346220
2. acetoacetyl-CoA + H2O + acetyl-CoA => H+ + coenzyme A + (S)-3-hydroxy-3-methylglutaryl-CoA (EC 2.3.3.10; HYDROXYMETHYLGLUTARYL-COA-SYNTHASE-RXN)
   enzyme: hydroxymethylglutaryl-CoA synthase, encoded by Zm00022ab001540, Zm00022ab103940, Zm00022ab273600, Zm00022ab324900, Zm00022ab409440, Zm00022ab416470, Zm00022ab460890
3. 2 H+ + 2 NADPH + (S)-3-hydroxy-3-methylglutaryl-CoA <=> 2 NADP+ + coenzyme A + (R)-mevalonate (EC 1.1.1.34; 1.1.1.34-RXN)
   enzyme: hydroxymethylglutaryl-CoA reductase (NADPH), encoded by Zm00022ab029220, Zm00022ab102820, Zm00022ab185720, Zm00022ab191250, Zm00022ab202470, Zm00022ab256480, Zm00022ab322940, Zm00022ab346500, Zm00022ab347810, Zm00022ab403050
4. (R)-mevalonate + ATP <=> H+ + (R)-5-phosphomevalonate + ADP (EC 2.7.1.36; MEVALONATE-KINASE-RXN)
   enzyme: mevalonate kinase, encoded by Zm00022ab001780, Zm00022ab078870, Zm00022ab211880, Zm00022ab212090, Zm00022ab318910, Zm00022ab318940, Zm00022ab348500, Zm00022ab351750
5. (R)-5-phosphomevalonate + ATP <=> (R)-mevalonate diphosphate + ADP (EC 2.7.4.2; PHOSPHOMEVALONATE-KINASE-RXN)
   enzyme: phosphomevalonate kinase, encoded by Zm00022ab010880, Zm00022ab403840
6. (R)-mevalonate diphosphate + ATP => phosphate + CO2 + 3-methylbut-3-en-1-yl diphosphate + ADP (EC 4.1.1.33; DIPHOSPHOMEVALONTE-DECARBOXYLASE-RXN)
   enzyme: diphosphomevalonate decarboxylase, encoded by Zm00022ab057100, Zm00022ab255040, Zm00022ab262100
7. 3-methylbut-3-en-1-yl diphosphate <=> prenyl diphosphate (EC 5.3.3.2; IPPISOM-RXN)
   enzyme: isopentenyl-diphosphate Delta-isomerase, encoded by Zm00022ab195060, Zm00022ab292820, Zm00022ab292840, Zm00022ab329580, Zm00022ab355420

Genes (44): Zm00022ab090050, Zm00022ab109720, Zm00022ab177370, Zm00022ab224840, Zm00022ab224870, Zm00022ab234210, Zm00022ab240560, Zm00022ab263180, Zm00022ab346220, Zm00022ab001540, Zm00022ab103940, Zm00022ab273600, Zm00022ab324900, Zm00022ab409440, Zm00022ab416470, Zm00022ab460890, Zm00022ab029220, Zm00022ab102820, Zm00022ab185720, Zm00022ab191250, Zm00022ab202470, Zm00022ab256480, Zm00022ab322940, Zm00022ab346500, Zm00022ab347810, Zm00022ab403050, Zm00022ab001780, Zm00022ab078870, Zm00022ab211880, Zm00022ab212090, Zm00022ab318910, Zm00022ab318940, Zm00022ab348500, Zm00022ab351750, Zm00022ab010880, Zm00022ab403840, Zm00022ab057100, Zm00022ab255040, Zm00022ab262100, Zm00022ab195060, Zm00022ab292820, Zm00022ab292840, Zm00022ab329580, Zm00022ab355420

Identifier: PWY-922
Synonyms: isoprenoid pathway; MVA pathway; isopentenyl diphosphate biosynthesis; dimethylallyl diphosphate biosynthesis
Pathway class: Mevalonate Pathways
Linked pathways: 3-methylbut-3-en-1-yl diphosphate -> geranyl diphosphate biosynthesis; acetyl-CoA -> pyruvate decarboxylation to acetyl CoA; prenyl diphosphate -> trans, trans-farnesyl diphosphate biosynthesis; (2E,6E)-farnesyl diphosphate -> superpathway of ergosterol biosynthesis I
Evidence in the reference record: computational

Summary (from the reference record of this pathway):
General Information: The biosynthesis of 3-methylbut-3-en-1-yl diphosphate (IPP) occurs via two distinct routes: the mevalonate pathway I (MVA pathway, this pathway) and the methylerythritol phosphate pathway I (MEP pathway). In the former, IPP is synthesized from the condensation of three acetyl-CoA molecules; General background: The biosynthesis of isopentenyl pyrophosphate (IPP) occurs via two distinct routes: the mevalonate pathway (MVA pathway, this pathway) and the methylerythritol phosphate pathway I (MEP pathway) [PMID 10584331]. In the former, IPP is synthesized from the condensation of three acetyl-CoA molecules; in contrast the MEP pathway occurs via the condensation of pyruvate and D-glyceraldehyde 3-phosphate. For many years, the MVA pathway was considered to be the sole source of IPP in all living organisms, however, several inconsistencies led to the discovery of the MEP pathway in bacteria and plants. In the latter the MVA pathway is located in the cytosol whilst the MEP pathway is found in plastids [PMID 12735695]. In eukaryotic cells, the mevalonate pathway leads to phytosterol biosynthesis (plants), superpathway of ergosterol biosynthesis I and dolichols via the formation of farnesyl diphosphate (FPP). IPP from this pathway is also used to synthesize cytosolic geranylgeranyl diphosphate (GGPP) which is used (along with FPP) for the prenylation of proteins. In plants, the mevalonate pathway is also a source of isoprene units for the biosynthesis of a variety of terpenoids (cytokinins, brassinosteroids, sesquiterpenes, polyprenoids). However, the MVA pathway appears not to function independently from the MEP pathway but rather interacts through metabolic cross-talk [PMID 12736259]. About the pathway: This pathway described as mevalonat pathway displays the enzymatic steps that lead to mevalonate and the further conversion towards dimethylallyl pyrophosphate (DMPP) one of the crucial intermediates that give rise to several terpenoid and plant hormone pathways. Most of the enzymes characterized in Arabidopsis thaliana from this pathway have been demonstrated to be fully functional, largely through functional complementation of bacterial and yeast mutant strains. The first enzyme of the pathway, i.e. acetoacetyl (AcAc)-CoA thiolase (AACT; EC 2.3.1.9) that catalyzes the condensation of two acetyl-CoA to form acetoacetyl-CoA has not yet been identified in Arabidopsis. The following enzyme hydroxymethylglutaryl-CoA synthase (HMGS) catalyzes the formation of the thermodynamically favourable aldol condensation of one molecule of AcAc-CoA with acetyl-CoA to form one molecule of S-HMG-CoA [PMID 8566777]. The proposal that the conversion from acetyl-CoA to hydroxymethylglutaryl-CoA comprising two enzymatic steps is carried out by a single enzyme [PMID 1685759] [PMID 8123686] was not confirmed as the yeast mutant deficient in acetoacetyl-CoA thiolase could not be functionally complemented. The isolation and characterization of hydroxymethylglutaryl-CoA synthase from Brassica juncea indicates that those conversions are conducted by two independent proteins [PMID 15233626]. The last enzymatic step to form mevalonate is accomplished by hydroxymethylglutaryl-CoA (HMG-CoA) reductase, which are encoded in Arabidopsis by two genes HMG1 and HMG2 from which HMG1 forms two isoforms, HMGR1S and HMGR1L [PMID 10333388]. The enzyme is located within the Endoplasmatic Reticulum (ER) but has also been found within new and so far unidentified vesicular structures in the cytoplasm and within the vacuole of differentiated cotyledon cells [PMID 15618432]. The remaining steps towards DMPP comprise two phosphorylation steps to convert mevalonate to mevalonate-5-diphosphate [PMID 7958957] [PMID 10794536]. Following the ATP-dependent decarboxylation of mevalonate-5-diphosphate to generate isopentenyl-pyrophosphate (IPP) [PMID 10344201] the final enzyme of the pathway, isopentenyl-diphosphate delta-isomerase encoded by two genes (IPP1, IPP2) forms dimethylallyl pyrophosphate (DMPP) [PMID 9484444].
